# Redox homeostasis > tocopherol biosynthesis > gamma-tocopherol methyltransferase (VTE4/TMT)

Organism: Acer truncatum
Source: MapMan bin assignment (PLAZA 5.0)

Genes assigned to this bin (2):
- Atru.chr12.1866
- Atru.chr12.1860

Identifier: 10.6.6
Parent bin: Redox homeostasis > tocopherol biosynthesis
